Trehalose biosynthesis in Amycolatopsis acidiphila

Class: Glycan biosynthesis. Proteins placed by automatic annotation (unreviewed entries).

Other members. Genes: treZ (FNH06_17790, A0A558AAH7)
